# Pentose and glucuronate interconversions - Rossellomorea vietnamensis
KEGG pathway bvq00040
Organism: Rossellomorea vietnamensis (Prokaryotes > Bacteria > Bacilli > Rossellomorea)
Genes are placed on KEGG's reference pathway by orthology. The organism may not use every step.
Class: Metabolism > Carbohydrate metabolism

Reactions:
- UDP-glucose <=> UDP-glucuronate. UDP-glucose + H2O + 2 NAD+ <=> UDP-glucuronate + 2 NADH + 2 H+ (R00286, EC 1.1.1.22). Catalysed by UDPglucose 6-dehydrogenase: FHE72_21230, FHE72_21895.
- D-Glucose 1-phosphate => UDP-glucose. UTP + D-Glucose 1-phosphate <=> Diphosphate + UDP-glucose (R00289, EC 2.7.7.9). Catalysed by UTP--glucose-1-phosphate uridylyltransferase: galU (FHE72_01275), galU (FHE72_21225), galU (FHE72_21890).
- 4-Deoxy-L-threo-hex-4-enopyranuronate <=> 5-Dehydro-4-deoxy-D-glucuronate (R13196, EC 4.2.99.25). Catalysed by unsaturated pyranuronate lyase: FHE72_04740.
- 2-Dehydro-3-deoxy-D-gluconate <=> (4S)-4,6-Dihydroxy-2,5-dioxohexanoate. 2-Dehydro-3-deoxy-D-gluconate + NAD+ <=> (4S)-4,6-Dihydroxy-2,5-dioxohexanoate + NADH + H+ (R01542, EC 1.1.1.127). Catalysed by 2-dehydro-3-deoxy-D-gluconate 5-dehydrogenase: FHE72_21750.
- D-Ribulose 5-phosphate <=> D-Xylulose 5-phosphate (R01529, EC 5.1.3.1). Catalysed by ribulose-phosphate 3-epimerase: FHE72_09585.
